# Cytoskeleton in muscle cells - Papio anubis (olive baboon)
KEGG pathway panu04820
Organism: Papio anubis (olive baboon) (Eukaryotes > Animals > Mammals > Primates)
Genes are placed on KEGG's reference pathway by orthology. The organism may not use every step.
Class: Cellular Processes > Cell motility

[Genes]
AMPD3 (101006484): AMP deaminase 3 isoform X2 [K01490; EC 3.5.4.6]
AMPD2 (101011353): AMP deaminase 2 isoform X3 [K01490; EC 3.5.4.6]
AMPD1 (101025549): AMP deaminase 1 [K01490; EC 3.5.4.6]
ATP1A1 (101007483): sodium/potassium-transporting ATPase subunit alpha-1 isoform X1 [K01539; EC 7.2.2.13]
ATP1A4 (101014462): sodium/potassium-transporting ATPase subunit alpha-4 isoform X1 [K01539; EC 7.2.2.13]
ATP1A3 (101015462): sodium/potassium-transporting ATPase subunit alpha-3 [K01539; EC 7.2.2.13]
ATP1A2 (103877144): sodium/potassium-transporting ATPase subunit alpha-2 [K01539; EC 7.2.2.13]
ATP1B2 (101006275): sodium/potassium-transporting ATPase subunit beta-2 [K01540]
ATP1B1 (101006820): sodium/potassium-transporting ATPase subunit beta-1 [K01540]
ATP1B4 (101010604): protein ATP1B4 isoform X2 [K01540]
ATP1B3 (101021451): sodium/potassium-transporting ATPase subunit beta-3 isoform X2 [K01540]
ENO2 (101001104): gamma-enolase isoform X1 [K01689; EC 4.2.1.11]
101014750: alpha-enolase-like [K01689; EC 4.2.1.11]
ENO3 (101022987): beta-enolase isoform X2 [K01689; EC 4.2.1.11]
ENO1 (101024366): alpha-enolase isoform X1 [K01689; EC 4.2.1.11]
FMN2 (101008212): formin 2 [K02184]
DAAM2 (101018305): dishevelled associated activator of morphogenesis [K04512]
DAAM1 (101019419): dishevelled associated activator of morphogenesis [K04512]
THBS4 (100998149): thrombospondin-4 isoform X1 [K04659]
THBS2 (101005587): thrombospondin-2 [K04659]
THBS3 (101009359): thrombospondin-3 isoform X3 [K04659]
COMP (101022199): cartilage oligomeric matrix protein [K04659]
116269767: thrombospondin 2/3/4/5 [K04659]
DCN (101018003): decorin [K04660]
LAMA1 (101005361): laminin subunit alpha-1 isoform X1 [K05637]
LAMA2 (101009064): laminin subunit alpha-2 isoform X1 [K05637]
116272742: laminin, alpha 1/2 [K05637]
ACTG1 (100997319): actin, cytoplasmic 2 [K05692]
101002597: actin, cytoskeletal 4-like [K05692]
ACTB (101026869): actin, cytoplasmic 1 [K05692]
103877695: LOW QUALITY PROTEIN: actin, alpha skeletal muscle-like [K05692]
110741987: LOW QUALITY PROTEIN: actin-like [K05692]
VCL (101016585): vinculin isoform X4 [K05700]
FN1 (101004025): fibronectin isoform X9 [K05717]
ITGB1 (101005052): integrin beta-1 isoform X2 [K05719]
MYL1 (100997733): myosin light chain 1 [K05738]
DIAPH1 (101006637): protein diaphanous homolog 1 isoform X3 [K05740]
DIAPH2 (101021756): diaphanous 2 [K05741]
DIAPH3 (101019959): diaphanous 3 [K05745]
TNNC1 (101014005): troponin C, slow skeletal and cardiac muscles [K05865]
SPTAN1 (101026398): spectrin alpha chain, non-erythrocytic 1 isoform X10 [K06114]
SPTBN5 (101001760): spectrin beta, non-erythrocytic 1/4/5 [K06115]
SPTBN1 (101019351): spectrin beta, non-erythrocytic 1/4/5 [K06115]
SPTBN4 (101024079): spectrin beta, non-erythrocytic 1/4/5 [K06115]
COL1A1 (101004530): collagen alpha-1(I) chain isoform X1 [K06236]
COL1A2 (101005809): collagen alpha-2(I) chain [K06236]
COL4A4 (101000307): collagen alpha-4(IV) chain [K06237]
COL4A3 (101000665): collagen alpha-3(IV) chain isoform X1 [K06237]
COL4A1 (101011528): collagen alpha-1(IV) chain isoform X1 [K06237]
COL4A2 (101011877): collagen alpha-2(IV) chain [K06237]
COL4A6 (101024690): collagen alpha-6(IV) chain isoform X2 [K06237]
COL4A5 (101026688): collagen alpha-5(IV) chain isoform X1 [K06237]
COL6A2 (101006375): collagen alpha-2(VI) chain isoform X1 [K06238]
COL6A1 (101007269): collagen alpha-1(VI) chain [K06238]
COL6A6 (101012328): collagen alpha-6(VI) chain isoform X1 [K06238]
COL6A5 (101012673): collagen alpha-5(VI) chain isoform X1 [K06238]
101014591: collagen type VI alpha [K06238]
AGRN (101024235): agrin [K06254]
HSPG2 (101006455): basement membrane-specific heparan sulfate proteoglycan core protein isoform X1 [K06255]
SDC1 (101021186): syndecan 1 [K06257]
DAG1 (101020285): dystroglycan isoform X2 [K06265]
101009767: talin [K06271]
TLN1 (101018767): talin-1 isoform X2 [K06271]
116268521: talin [K06271]
ZYX (101009280): zyxin isoform X1 [K06273]
ITGA2B (101009395): integrin alpha-IIb [K06476]
ITGA1 (101013799): integrin alpha-1 [K06480]
ITGA2 (101014159): integrin alpha-2 [K06481]
101003243: integrin alpha 3 [K06482]
116271056: integrin alpha 3 [K06482]
116271057: integrin alpha 3 [K06482]
ITGA4 (101006463): integrin alpha-4 [K06483]
ITGA5 (101003191): integrin alpha-5 isoform X1 [K06484]
ITGA6 (100999739): integrin alpha-6 isoform X1 [K06485]
ITGAV (101017655): integrin alpha-V isoform X1 [K06487]
ITGB3 (101012095): integrin beta-3 [K06493]
ITGB4 (101010563): integrin beta-4 isoform X1 [K06525]
ITGA7 (101016956): integrin alpha-7 isoform X7 [K06583]
ITGA8 (101006669): integrin alpha-8 [K06584]
ITGA9 (101014480): integrin alpha-9 [K06585]
ITGA11 (101021265): integrin alpha-11 [K06587]
ITGB5 (101020640): integrin beta-5 isoform X1 [K06588]
ITGB6 (101018133): integrin beta-6 isoform X1 [K06589]
ITGB7 (101014095): integrin beta-7 isoform X1 [K06590]
ITGB8 (101017806): integrin beta-8 [K06591]
VCAN (101010961): versican core protein [K06793]
FBN1 (101013946): fibrillin 1 [K06825]
116272788: fibrillin 1 [K06825]
NID2 (101012142): nidogen-2 isoform X2 [K06826]
NID1 (101019105): nidogen-1 [K06826]
DSG2 (101025609): desmoglein 2 [K07597]
DSC2 (101023260): desmocollin 2 [K07601]
VIM (101023541): vimentin [K07606]
DES (100137488): desmin [K07610]
LMNB1 (101020340): lamin-B1 [K07611]
116271713: lamin B [K07611]
BGN (101006423): biglycan [K08118]
COL9A1 (101004771): collagen alpha-1(IX) chain isoform X1 [K08131]
COL9A2 (101007358): collagen alpha-2(IX) chain isoform X1 [K08131]
COL9A3 (101019435): collagen alpha-3(IX) chain [K08131]
CAPN3 (101003739): calpain-3 isoform X1 [K08573; EC 3.4.22.54]
ANK2 (101008608): ankyrin-2 [K09255]
ANK3 (100997947): ankyrin-3 [K09259]
TPM3 (101022375): tropomyosin alpha-3 chain isoform X17 [K09290]
CSRP1 (101015188): cysteine and glycine-rich protein [K09377]
CSRP2 (101016836): cysteine and glycine-rich protein [K09377]
CSRP3 (101025343): cysteine and glycine-rich protein [K09377]
JUP (101026167): junction plakoglobin [K10056]
MYL2 (100997019): myosin regulatory light chain 2, ventricular/cardiac muscle isoform [K10351]
MYH14 (100998841): LOW QUALITY PROTEIN: myosin-14 [K10352]
MYH11 (101001072): myosin-11 isoform X1 [K10352]
MYH9 (101006681): myosin-9 [K10352]
MYH10 (101025592): myosin-10 isoform X9 [K10352]
ACTA1 (101018268): actin, alpha skeletal muscle [K10354]
CAPZA2 (100126673): F-actin-capping protein subunit alpha-2 [K10364]
CAPZA3 (100999354): F-actin-capping protein subunit alpha-3 [K10364]
CAPZA1 (101009575): F-actin-capping protein subunit alpha-1 [K10364]
CAPZB (101011470): F-actin-capping protein subunit beta isoform X5 [K10365]
TNNI1 (101017308): troponin I, slow skeletal muscle [K10371]
TNNT1 (101012118): troponin T, slow skeletal muscle [K10372]
TPM1 (101011091): tropomyosin alpha-1 chain isoform X11 [K10373]
116268657: tropomyosin alpha-1 chain-like isoform X1 [K10373]
TPM2 (101019479): tropomyosin beta chain isoform X1 [K10374]
TPM4 (101013573): tropomyosin alpha-4 chain isoform X4 [K10375]
110743595: tropomyosin alpha-4 chain-like [K10375]
DSP (101009732): desmoplakin [K10381]
TRIM54 (101000077): tripartite motif-containing protein 54 [K10653]
TRIM55 (101025520): tripartite motif-containing protein 55 [K10654]
TRIM63 (101010407): E3 ubiquitin-protein ligase TRIM63 [K10655; EC 2.3.2.27]
TNNC2 (101008880): troponin C, skeletal muscle [K12042]
TNNI2 (100137370): troponin I, fast skeletal muscle [K12043]
TNNI3 (101018203): troponin I, cardiac muscle [K12044]
TNNT2 (101017899): troponin T, cardiac muscle isoform X8 [K12045]
TNNT3 (100137572): troponin T, fast skeletal muscle [K12046]
ACTC1 (101020447): actin, alpha cardiac muscle 1 [K12314]
ACTG2 (101012192): actin, gamma-enteric smooth muscle [K12315]
MYBPC1 (101004490): myosin-binding protein C, slow-type [K12557]
MYBPC2 (100997917): myosin-binding protein C, fast-type [K12558]
SGCD (101010230): delta-sarcoglycan isoform X2 [K12563]
SGCG (101014375): gamma-sarcoglycan isoform X1 [K12564]
SGCA (101013557): alpha-sarcoglycan [K12565]
SGCB (101001287): beta-sarcoglycan isoform X1 [K12566]
TTN (100999619): titin isoform X1 [K12567; EC 2.7.11.1]
MYBPC3 (101023930): myosin-binding protein C, cardiac-type isoform X3 [K12568]
116269826: myosin-binding protein C, cardiac-type-like [K12568]
116273503: myosin-binding protein C, cardiac-type-like [K12568]
EMD (100137262): emerin [K12569]
101023680: emerin [K12569]
LMNA (100998097): lamin [K12641]
PKP2 (101019446): plakophilin 2 [K12642]
MYL3 (100997992): myosin light chain 3 [K12749]
MYL4 (101011515): myosin light chain 4 [K12750]
MYL5 (101024253): myosin light chain 5 isoform X1 [K12753]
MYL7 (101011383): myosin regulatory light chain 2, atrial isoform isoform X2 [K12754]
MYL9 (101002500): myosin regulatory light polypeptide 9 isoform X1 [K12755]
MYL11 (101024696): myosin regulatory light chain 2, skeletal muscle isoform [K12758]
ELN (101019945): elastin [K14211]
FHL1 (101002944): four and a half LIM domains protein 1 isoform X3 [K14365]
FHL2 (101014228): four and a half LIM domains protein 2 isoform X1 [K14380]
SDC3 (101020612): syndecan 3 [K16337]
SDC4 (100137516): syndecan 4 [K16338]
THBS1 (101005612): thrombospondin-1 [K16857]
101002885: fibulin 1/2 [K17307]
FBLN1 (101013974): fibulin 1/2 [K17307]
OBSCN (101022029): obscurin isoform X1 [K17531; EC 2.7.11.1]
101005856: myosin-6 [K17751]
101010605: myosin-7 [K17751]
NEB (101021303): nebulin [K18267]
SYNE1 (101019502): nesprin-1 isoform X1 [K19326]
SYNE2 (101010608): nesprin-2 isoform X1 [K19346]
SUN1 (100999169): SUN domain-containing protein 1 isoform X18 [K19347]
SUN2 (101004483): SUN domain-containing protein 2 [K19347]
LBR (101015302): delta(14)-sterol reductase LBR isoform X1 [K19532; EC 1.3.1.70]
COL3A1 (101025205): collagen alpha-1(III) chain [K19720]
COL24A1 (101007364): collagen type V/XI/XXIV/XXVII, alpha [K19721]
COL5A1 (101012441): collagen type V/XI/XXIV/XXVII, alpha [K19721]
COL11A1 (101016847): collagen type V/XI/XXIV/XXVII, alpha [K19721]
COL27A1 (101017205): collagen type V/XI/XXIV/XXVII, alpha [K19721]
COL5A3 (101018911): collagen type V/XI/XXIV/XXVII, alpha [K19721]
COL11A2 (101020186): collagen type V/XI/XXIV/XXVII, alpha [K19721]
COL5A2 (101025546): collagen type V/XI/XXIV/XXVII, alpha [K19721]
116272796: collagen type V/XI/XXIV/XXVII, alpha [K19721]
LDB3 (101003765): LIM domain-binding protein 3 isoform X1 [K19867]
PDLIM5 (101005246): PDZ and LIM domain protein 5 isoform X10 [K19867]
MYOT (101012477): myotilin [K19875]
TCAP (101009620): telethonin [K19879]
ACTN2 (101015645): actinin alpha 2/3 [K21073]
ACTN3 (101025219): actinin alpha 2/3 [K21073]
ANKRD1 (101000171): ankyrin repeat domain-containing protein 1 [K21433]
ANKRD2 (101013827): ankyrin repeat domain-containing protein 2 [K21434]
ANKRD23 (101004508): ankyrin repeat domain-containing protein 23 [K21438]
SYNE3 (101016938): nesprin-3 isoform X3 [K21761]
MYPN (101004821): myopalladin [K22028]
LMOD2 (101001041): leiomodin [K22030]
LMOD3 (101012909): leiomodin [K22030]
LMOD1 (101021189): leiomodin [K22030]
SSPN (101021168): sarcospan isoform X1 [K22194]
FBN2 (100997344): fibrillin 2/3 [K23342]
FBN3 (101011451): fibrillin 2/3 [K23342]
PDLIM2 (100998412): PDZ and LIM domain protein 2 isoform X1 [K23353]
PDLIM3 (101000954): PDZ and LIM domain protein 3 isoform X2 [K23353]
PDLIM4 (101013080): PDZ and LIM domain protein 4 isoform X4 [K23353]
PDLIM1 (101024712): PDZ and LIM domain protein 1 [K23353]
SPTBN2 (101022878): spectrin beta chain, non-erythrocytic 2 [K23932]
FMNL2 (101023792): formic-like protein [K23957]
FMNL1 (101024299): formic-like protein [K23957]
FMNL3 (101025321): formic-like protein [K23957]
INF2 (100999829): inverted formin-2 [K23958]
SNTA1 (101001215): alpha-1-syntrophin [K24063]
SNTB2 (101008386): beta-2-syntrophin isoform X1 [K24064]
SNTB1 (101008533): beta-1-syntrophin [K24064]
SYNPO2 (101018567): synaptopodin-2 isoform X1 [K24066]
MYH13 (101008707): myosin heavy chain 1/2/3/4/8/13/7B/15 [K24220]
MYH1 (101009045): myosin heavy chain 1/2/3/4/8/13/7B/15 [K24220]
101009387: myosin heavy chain 1/2/3/4/8/13/7B/15 [K24220]
MYH4 (101009724): myosin heavy chain 1/2/3/4/8/13/7B/15 [K24220]
MYH2 (101010016): myosin heavy chain 1/2/3/4/8/13/7B/15 [K24220]
MYH3 (101010440): myosin heavy chain 1/2/3/4/8/13/7B/15 [K24220]
MYH15 (101017902): myosin heavy chain 1/2/3/4/8/13/7B/15 [K24220]
MYH7B (101022491): myosin heavy chain 1/2/3/4/8/13/7B/15 [K24220]
FHL3 (101021302): four and a half LIM domains protein 3 [K24414]
NRAP (100998536): nebulin-related-anchoring protein [K24421]
MYBPH (101000204): myosin-binding protein H isoform X1 [K24494]
MYBPHL (101006465): myosin-binding protein H-like isoform X3 [K24494]
MYOM1 (101014980): LOW QUALITY PROTEIN: myomesin-1 [K24495]
MYOM2 (101020811): myomesin-2 [K24495]
MYOM3 (101021538): myomesin-3 [K24495]
NEBL (101018825): nebulette [K25865]
DTNA (101005363): dystrobrevin alpha isoform X1 [K26998]
SGCE (101005115): epsilon-sarcoglycan isoform X6 [K27061]
SGCZ (100999831): zeta-sarcoglycan isoform X3 [K27062]
XIRP1 (100997994): xin actin-binding repeat-containing protein [K27381]
XIRP2 (101006229): xin actin-binding repeat-containing protein [K27381]
CKM (101023508): creatine kinase M-type [K27382; EC 2.7.3.2]
101023700: filamin-C [K27393]
TMEM43 (101008662): transmembrane protein 43 [K27488]
